A KEGG organism pathway
Organism: Secundilactobacillus paracollinoides (Prokaryotes > Bacteria > Bacilli > Secundilactobacillus)
Genes are placed on KEGG's reference pathway by orthology. The organism may not use every step.

## Reactions
  L-Tyrosine => L-Tyrosyl-tRNA(Tyr). ATP + L-Tyrosine + tRNA(Tyr) <=> AMP + Diphosphate + L-Tyrosyl-tRNA(Tyr) (R02918, EC 6.1.1.1). Catalysed by tyrosyl-tRNA synthetase: AYR62_02150.
  L-Alanine => L-Alanyl-tRNA. ATP + L-Alanine + tRNA(Ala) <=> AMP + Diphosphate + L-Alanyl-tRNA (R03038, EC 6.1.1.7). Catalysed by alanyl-tRNA synthetase: alaS (AYR62_07795).
  L-Arginine => L-Arginyl-tRNA(Arg). ATP + L-Arginine + tRNA(Arg) <=> AMP + Diphosphate + L-Arginyl-tRNA(Arg) (R03646, EC 6.1.1.19). Catalysed by arginyl-tRNA synthetase: AYR62_07270.
  L-Asparagine => L-Asparaginyl-tRNA(Asn). ATP + L-Asparagine + tRNA(Asn) <=> AMP + Diphosphate + L-Asparaginyl-tRNA(Asn) (R03648, EC 6.1.1.22). Catalysed by asparaginyl-tRNA synthetase: asnC (AYR62_06530).
  L-Asparaginyl-tRNA(Asn) => L-Aspartyl-tRNA(Asn). L-Asparaginyl-tRNA(Asn) + L-Glutamate + Orthophosphate + ADP <=> L-Aspartyl-tRNA(Asn) + L-Glutamine + ATP + H2O (R04212, EC 6.3.5.6). Catalysed by aspartyl-tRNA(Asn)/glutamyl-tRNA(Gln) amidotransferase subunit A: gatA (AYR62_08055); aspartyl-tRNA(Asn)/glutamyl-tRNA(Gln) amidotransferase subunit B: AYR62_08050; aspartyl-tRNA(Asn)/glutamyl-tRNA(Gln) amidotransferase subunit C: AYR62_08060.
  L-Cysteine => L-Cysteinyl-tRNA(Cys). ATP + L-Cysteine + tRNA(Cys) <=> AMP + Diphosphate + L-Cysteinyl-tRNA(Cys) (R03650, EC 6.1.1.16). Catalysed by cysteinyl-tRNA synthetase: AYR62_08345.
  L-Glutamate => L-Glutamyl-tRNA(Gln). ATP + L-Glutamate + tRNA(Gln) <=> AMP + Diphosphate + L-Glutamyl-tRNA(Gln) (R03651, EC 6.1.1.24). Catalysed by nondiscriminating glutamyl-tRNA synthetase: AYR62_08355.
  Glutaminyl-tRNA => L-Glutamyl-tRNA(Gln). Glutaminyl-tRNA + L-Glutamate + Orthophosphate + ADP <=> L-Glutamyl-tRNA(Gln) + L-Glutamine + ATP + H2O (R03905, EC 6.3.5.7). Catalysed by aspartyl-tRNA(Asn)/glutamyl-tRNA(Gln) amidotransferase subunit A: gatA; aspartyl-tRNA(Asn)/glutamyl-tRNA(Gln) amidotransferase subunit B: AYR62_08050; aspartyl-tRNA(Asn)/glutamyl-tRNA(Gln) amidotransferase subunit C: AYR62_08060.
  Glycine => Glycyl-tRNA(Gly). ATP + Glycine + tRNA(Gly) <=> AMP + Diphosphate + Glycyl-tRNA(Gly) (R03654, EC 6.1.1.14). Catalysed by glycyl-tRNA synthetase alpha chain: glyQ (AYR62_05770); glycyl-tRNA synthetase beta chain: AYR62_05775.
  L-Histidine => L-Histidyl-tRNA(His). ATP + L-Histidine + tRNA(His) <=> AMP + Diphosphate + L-Histidyl-tRNA(His) (R03655, EC 6.1.1.21). Catalysed by histidyl-tRNA synthetase: AYR62_05175.
  L-Isoleucine => L-Isoleucyl-tRNA(Ile). ATP + L-Isoleucine + tRNA(Ile) <=> AMP + Diphosphate + L-Isoleucyl-tRNA(Ile) (R03656, EC 6.1.1.5). Catalysed by isoleucyl-tRNA synthetase: ileS (AYR62_04430).
  L-Leucine => L-Leucyl-tRNA. ATP + L-Leucine + tRNA(Leu) <=> AMP + Diphosphate + L-Leucyl-tRNA (R03657, EC 6.1.1.4). Catalysed by leucyl-tRNA synthetase: AYR62_07495.
  L-Lysine => L-Lysyl-tRNA. ATP + L-Lysine + tRNA(Lys) <=> AMP + Diphosphate + L-Lysyl-tRNA (R03658, EC 6.1.1.6). Catalysed by lysyl-tRNA synthetase, class II: AYR62_02470.
  L-Methionine => L-Methionyl-tRNA. ATP + L-Methionine + tRNA(Met) <=> AMP + Diphosphate + L-Methionyl-tRNA (R03659, EC 6.1.1.10). Catalysed by methionyl-tRNA synthetase: AYR62_02235.
  L-Methionyl-tRNA + 10-Formyltetrahydrofolate <=> Tetrahydrofolate + N-Formylmethionyl-tRNA (R03940, EC 2.1.2.9). Catalysed by methionyl-tRNA formyltransferase: AYR62_06750.
  L-Phenylalanine => L-Phenylalanyl-tRNA(Phe). ATP + L-Phenylalanine + tRNA(Phe) <=> AMP + Diphosphate + L-Phenylalanyl-tRNA(Phe) (R03660, EC 6.1.1.20). Catalysed by phenylalanyl-tRNA synthetase alpha chain: pheS (AYR62_07025); phenylalanyl-tRNA synthetase beta chain: AYR62_07020.
  L-Proline => L-Prolyl-tRNA(Pro). ATP + L-Proline + tRNA(Pro) <=> AMP + Diphosphate + L-Prolyl-tRNA(Pro) (R03661, EC 6.1.1.15). Catalysed by prolyl-tRNA synthetase: AYR62_04970.
  L-Serine => L-Seryl-tRNA(Ser). ATP + L-Serine + tRNA(Ser) <=> AMP + Diphosphate + L-Seryl-tRNA(Ser) (R03662, EC 6.1.1.11). Catalysed by seryl-tRNA synthetase: AYR62_08815.
  L-Threonine => L-Threonyl-tRNA(Thr). ATP + L-Threonine + tRNA(Thr) <=> AMP + Diphosphate + L-Threonyl-tRNA(Thr) (R03663, EC 6.1.1.3). Catalysed by threonyl-tRNA synthetase: AYR62_07145.
  L-Tryptophan => L-Tryptophanyl-tRNA(Trp). ATP + L-Tryptophan + tRNA(Trp) <=> AMP + Diphosphate + L-Tryptophanyl-tRNA(Trp) (R03664, EC 6.1.1.2). Catalysed by tryptophanyl-tRNA synthetase: AYR62_02200.
  L-Valine => L-Valyl-tRNA(Val). ATP + L-Valine + tRNA(Val) <=> AMP + Diphosphate + L-Valyl-tRNA(Val) (R03665, EC 6.1.1.9). Catalysed by valyl-tRNA synthetase: valS (AYR62_04005).
  L-Aspartate => L-Aspartyl-tRNA(Asp). tRNA(Asp) + L-Aspartate + ATP <=> L-Aspartyl-tRNA(Asp) + Diphosphate + AMP (R05577, EC 6.1.1.12). Catalysed by aspartyl-tRNA synthetase: aspS (AYR62_05180).
  L-Glutamate => L-Glutamyl-tRNA(Glu). tRNA(Glu) + L-Glutamate + ATP <=> L-Glutamyl-tRNA(Glu) + Diphosphate + AMP (R05578, EC 6.1.1.24). Catalysed by nondiscriminating glutamyl-tRNA synthetase: AYR62_08355.
  L-Serine => L-Seryl-tRNA(Sec). ATP + L-Serine + tRNA(Sec) <=> AMP + Diphosphate + L-Seryl-tRNA(Sec) (R08218, EC 6.1.1.11). Catalysed by seryl-tRNA synthetase: AYR62_08815.

## Other genes on the map
  AYR62_02485: tRNA-Ala [K14218]
  AYR62_04140: tRNA-Ala [K14218]
  AYR62_04180: tRNA-Arg [K14219]
  AYR62_03430: tRNA-Arg [K14219]
  AYR62_07985: tRNA-Arg [K14219]
  AYR62_08780: tRNA-Arg [K14219]
  AYR62_06930: tRNA-Arg [K14219]
  AYR62_15390: tRNA-Arg [K14219]
  AYR62_02500: tRNA-Asn [K14220]
  AYR62_03580: tRNA-Asn [K14220]
  AYR62_07570: tRNA-Asp [K14221]
  AYR62_04210: tRNA-Asp [K14221]
  AYR62_04245: tRNA-Asp [K14221]
  AYR62_07540: tRNA-Cys [K14222]
  AYR62_02530: tRNA-Gln [K14223]
  AYR62_03745: tRNA-Gln [K14223]
  AYR62_07545: tRNA-Gln [K14223]
  AYR62_02540: tRNA-Gln [K14223]
  AYR62_07580: tRNA-Glu [K14224]
  AYR62_03750: tRNA-Glu [K14224]
  AYR62_04235: tRNA-Glu [K14224]
  AYR62_04170: tRNA-Gly [K14225]
  AYR62_04220: tRNA-Gly [K14225]
  AYR62_08765: tRNA-Gly [K14225]
  AYR62_08790: tRNA-Gly [K14225]
  AYR62_07280: tRNA-Gly [K14225]
  AYR62_00935: tRNA-His [K14226]
  AYR62_07550: tRNA-His [K14226]
  AYR62_04135: tRNA-Ile [K14227]
  AYR62_04225: tRNA-Ile [K14227]
  AYR62_02480: tRNA-Ile [K14227]
  AYR62_04175: tRNA-Leu [K14228]
  AYR62_08425: tRNA-Leu [K14228]
  AYR62_08785: tRNA-Leu [K14228]
  AYR62_08800: tRNA-Leu [K14228]
  AYR62_02180: tRNA-Leu [K14228]
  AYR62_07340: tRNA-Leu [K14228]
  AYR62_07535: tRNA-Leu [K14228]
  AYR62_13715: tRNA-Lys [K14229]
  AYR62_08805: tRNA-Lys [K14229]
  AYR62_04160: tRNA-Lys [K14229]
  AYR62_04205: tRNA-Met [K14230]
  AYR62_04190: tRNA-Met [K14230]
  AYR62_04195: tRNA-Met [K14230]
  AYR62_04240: tRNA-Met [K14230]
  AYR62_07565: tRNA-Phe [K14231]
  AYR62_04215: tRNA-Phe [K14231]
  AYR62_02175: tRNA-Pro [K14232]
  AYR62_04185: tRNA-Pro [K14232]
  AYR62_08775: tRNA-Pro [K14232]
  AYR62_04230: tRNA-Ser [K14233]
  AYR62_04200: tRNA-Ser [K14233]
  AYR62_07585: tRNA-Ser [K14233]
  AYR62_04825: tRNA-Ser [K14233]
  AYR62_08795: tRNA-Thr [K14234]
  AYR62_02505: tRNA-Thr [K14234]
  AYR62_08770: tRNA-Thr [K14234]
  AYR62_04165: tRNA-Thr [K14234]
  AYR62_02170: tRNA-Thr [K14234]
  AYR62_07555: tRNA-Trp [K14235]
  AYR62_02525: tRNA-Tyr [K14236]
  AYR62_02535: tRNA-Tyr [K14236]
  AYR62_07560: tRNA-Tyr [K14236]
  AYR62_07575: tRNA-Val [K14237]
  AYR62_08810: tRNA-Val [K14237]
  AYR62_04155: tRNA-Val [K14237]

The pathway described above: Aminoacyl-tRNA biosynthesis - Secundilactobacillus paracollinoides
KEGG pathway lpd00970
Class: Genetic Information Processing > Translation
